Organism: Neisseria animaloris. Proteins placed by automatic annotation (unreviewed entries).

Member: ribonucleoside-diphosphate reductase (EC 1.17.4.1). Genes: nrdA (NCTC12227_00961, A0A3S4Y7X7)
  a 2'-deoxyribonucleoside 5'-diphosphate + [thioredoxin]-disulfide + H2O = a ribonucleoside 5'-diphosphate + [thioredoxin]-dithiol [RHEA:23252]
Other members. Genes: nrdB (NCTC12227_00959, A0A448UBI6)

Pathway: DNA replication (genetic information processing) in Neisseria animaloris.
